protein > aa activation > aspartate-tRNA ligase
Eucalyptus grandis, MapMan bin assignment (MapMan 3, Phytozome 201)

Identifier: 29.1.12
Parent bin: protein > aa activation

Genes assigned to this bin (4):
- EUGRSUZ_C00281
- EUGRSUZ_I02505
- LOC104425631 (aspartate--tRNA ligase 2, cytoplasmic)
- LOC104438360 (aspartate--tRNA ligase 2, cytoplasmic)
